Pathway: RNA degradation - Staphylococcus schleiferi 2317-03
KEGG pathway sscz03018
Organism: Staphylococcus schleiferi 2317-03 (Prokaryotes > Bacteria > Bacilli > Staphylococcus)
The steps and any description are KEGG's general ones. This genome's genes are matched to them by orthology.
Class: Genetic Information Processing > Folding, sorting and degradation

[Genes]
* eno (RN70_10125): enolase [K01689; EC 4.2.1.11]
* RN70_07870: polynucleotide phosphorylase [K00962; EC 2.7.7.8]
* RN70_10105: ribonuclease R [K12573; EC 3.1.13.1]
* RN70_03985: RNA helicase [K05592; EC 5.6.2.7]
* RN70_10400: ATP-dependent DNA helicase RecQ [K03654; EC 5.6.2.4]
* RN70_03775: transcription termination factor Rho [K03628]
* RN70_07805: ribonuclease [K18682; EC 3.1.-.-]
* RN70_07860: Zn-dependent hydrolase [K12574; EC 3.1.-.-]
* RN70_08765: ribonuclease J [K12574; EC 3.1.-.-]
* RN70_05530: 6-phosphofructokinase [K00850; EC 2.7.1.11]
* dnaK (RN70_06030): molecular chaperone DnaK [K04043]
* groEL (RN70_04210): molecular chaperone GroEL [K04077; EC 5.6.1.7]
* RN70_07705: RNA-binding protein [K03666]
* RN70_04835: polyphosphate kinase [K00937; EC 2.7.4.1]
